UMP biosynthesis via salvage pathway in Treponema ruminis

Class: Pyrimidine metabolism. Proteins placed by automatic annotation (unreviewed entries).

Sub-pathway: uracil from uridine (phosphorylase route)
Step 1 of 1: uridine phosphorylase (EC 2.4.2.3); pyrimidine-nucleoside phosphorylase (EC 2.4.2.2). Genes: HNP76_001193 (A0A7W8G8M5)
  uridine + phosphate = alpha-D-ribose 1-phosphate + uracil [RHEA:24388]
